MapMan bin: Cell cycle organisation > cytokinesis > endoplasmic reticulum (ER) reorganisation > regulatory E3 ubiquitin protein ligase (LUNAPARK)
Species: Brassica oleracea
Database: MapMan bin assignment (PLAZA 5.0)
Identifier: 13.4.5.3
Parent bin: Cell cycle organisation > cytokinesis > endoplasmic reticulum (ER) reorganisation

Genes assigned to this bin (2):
- BolC3t21138H
- BolC4t26942H
